A KEGG organism pathway
Organism: Xenorhabdus bovienii CS03 (Prokaryotes > Bacteria > Enterobacteria > Xenorhabdus)
Genes are placed on KEGG's reference pathway by orthology. The organism may not use every step.

## Reactions
  L-Tyrosine <=> 3-(4-Hydroxyphenyl)pyruvate. L-Tyrosine + 2-Oxoglutarate <=> 3-(4-Hydroxyphenyl)pyruvate + L-Glutamate (R00734, EC 2.6.1.1, 2.6.1.57, 2.6.1.9). Catalysed by aspartate aminotransferase: XBW1_mp0175; aspartate aminotransferase: aspC (XBW1_3285); histidinol-phosphate aminotransferase: XBW1_3298, hisC (XBW1_3373); aromatic-amino-acid transaminase: tyrB (XBW1_4111).
  Prephenate => 3-(4-Hydroxyphenyl)pyruvate. Prephenate + NAD+ <=> 3-(4-Hydroxyphenyl)pyruvate + CO2 + NADH + H+ (R01728, EC 1.3.1.12). Catalysed by chorismate mutase / prephenate dehydrogenase: tyrA (XBW1_3631).

## Compounds on the reference map, across all species
L-Tyrosine; L-Proline; Prephenate; 3-(4-Hydroxyphenyl)pyruvate; Coumermycin A1; Novobiocin; Clorobiocin; 3-Dimethylallyl-4-hydroxyphenylpyruvate; 3-Dimethylallyl-4-hydroxymandelic acid; 3-Dimethylallyl-4-hydroxybenzoate; 3-Dimethylallyl-4-hydroxybenzaldehyde; 3-Dimethylallyl-beta-hydroxy-L-tyrosyl-[pcp]; L-Tyrosyl-[pcp]; beta-Hydroxy-L-tyrosyl-[pcp]; beta-Keto-L-tyrosyl-[pcp]; 2-Hydroxy-beta-keto-L-tyrosyl-[pcp]; 3-Amino-4,7-dihydroxycoumarin; 3-Amino-4,7-dihydroxy-8-chlorocoumarin; L-Prolyl-[pcp]; Chlorobiocic acid; Novclobiocin 105; Novclobiocin 104; Novobiocic acid; Demethyldecarbamoylnovobiocin; Decarbamoylnovobiocin; 3-Methylpyrrole-2,4-dicarboxylic acid; Coumermic acid; Coumermycin D; dTDP-5-dimethyl-L-lyxose; Pyrrole-2-carbonyl-[pcp]; 8-Demethylnovobiocic acid; 5-[[(4,7-Dihydroxy-2-oxo-2H-1-benzopyran-3-yl)amino]carbonyl]-4-methyl-1H-pyrrole-3-carboxylate

The pathway described above: Novobiocin biosynthesis - Xenorhabdus bovienii CS03
KEGG pathway xbv00401
Class: Metabolism > Biosynthesis of other secondary metabolites

## Related pathways
  Arginine and proline metabolism; Phenylalanine, tyrosine and tryptophan biosynthesis; Polyketide sugar unit biosynthesis
